Hydrogen sulfide biosynthesis in Aspergillus ruber CBS 135680

Class: Sulfur metabolism. Proteins placed by automatic annotation (unreviewed entries).

Sub-pathway: sulfite from sulfate
Step 1 of 3: sulfate adenylyltransferase (EC 2.7.7.4); adenylyl-sulfate kinase (EC 2.7.1.25). Genes: MET3 (EURHEDRAFT_411323, A0A017SIQ0)
  sulfate + ATP + H(+) = adenosine 5'-phosphosulfate + diphosphate [RHEA:18133]
  adenosine 5'-phosphosulfate + ATP = 3'-phosphoadenylyl sulfate + ADP + H(+) [RHEA:24152]
Step 2 of 3: adenylyl-sulfate kinase (EC 2.7.1.25). Genes: EURHEDRAFT_515189 (A0A017SET4)
  adenosine 5'-phosphosulfate + ATP = 3'-phosphoadenylyl sulfate + ADP + H(+) [RHEA:24152]
